One subsystem of Gut microbiome atlas model msp_1219, a genome-scale metabolic model of Veillonella rogosae (metagenomic species pangenome msp_1219): 37 reactions.
The model file names no subsystems; reactions are grouped by the subsystem or pathway that their identifiers have in BiGG, VMH, KEGG or MetaCyc, so a group may be only a fragment of its pathway.

1. 5-Aminolevulinate hydro-lyase(adding 5-aminolevulinate and, EC 4.2.1.24
   2 5-Aminolevulinate -> 2 H2O + H+ + Porphobilinogen  (cytosol)

2. Porphobilinogen ammonia-lyase (polymerizing), EC 2.5.1.61, 4.3.1.8
   H2O + 4 Porphobilinogen -> 4 NH3 + Hydroxymethylbilane  (cytosol)

3. Hydroxymethylbilane hydro-lyase(cyclizing), EC 4.2.1.75
   Hydroxymethylbilane <-> H2O + UroporphyrinogenIII  (cytosol)

4. S-Adenosyl-L-methionine:uroporphyrin-III C-methyltransferase, EC 2.1.1.107
   2 S-Adenosyl-L-methionine + UroporphyrinogenIII <-> 2 S-Adenosyl-homocysteine + 2 H+ + Precorrin 2  (cytosol)

5. S-Adenosyl-L-methionine:precorrin-3B C17-methyltransferase, EC 2.1.1.131
   S-Adenosyl-L-methionine + Precorrin 3B <-> S-Adenosyl-homocysteine + 2 H+ + Precorrin 4  (cytosol)

6. S-adenosyl-L-methionine:precorrin-4 C11 methyltransferase, EC 2.1.1.133
   S-Adenosyl-L-methionine + Precorrin 4 <-> S-Adenosyl-homocysteine + H+ + Precorrin 5  (cytosol)

7. precorrin-3B C17-methyltransferase, EC 2.1.1.131
   S-Adenosyl-L-methionine + Cobalt-precorrin 3 <-> S-Adenosyl-homocysteine + H+ + Cobalt-precorrin 4  (cytosol)

8. cobalt-precorrin-4 methyltransferase, EC 2.1.1.133
   S-Adenosyl-L-methionine + Cobalt-precorrin 4 <-> S-Adenosyl-homocysteine + Cobalt-precorrin 5  (cytosol)

9. rxn07587, EC 2.1.1.195
   S-Adenosyl-homocysteine + H+ + Cobalt-precorrin 6 -> S-Adenosyl-L-methionine + Cobalt-precorrin 5B  (cytosol)

10. coproporphyrinogen-III:S-adenosyl-L-methionine, EC 1.3.99.22
   2 S-Adenosyl-L-methionine + CoproporphyrinogenIII <-> 2 CO2 + 2 L-Methionine + ProtoporphyrinogenIX + 2 5'-Deoxyadenosine  (cytosol)

11. Protoporphyrinogen-IX:oxygen oxidoreductase, EC 1.3.3.4
   3 O2 + 2 ProtoporphyrinogenIX -> 6 H2O + 2 Protoporphyrin  (cytosol)

12. Protoporphyrin ferro-lyase, EC 4.99.1.1
   Protoporphyrin + Fe2+ -> Heme + 2 H+  (cytosol)

13. rxn07586, EC 3.7.1.12
   H+ + Acetaldehyde + Cobalt-precorrin 5B -> H2O + Cobalt-precorrin 5  (cytosol)

14. Uroporphyrinogen-III carboxy-lyase, EC 4.1.1.37
   4 H+ + UroporphyrinogenIII <-> 4 CO2 + CoproporphyrinogenIII  (cytosol)

15. (S)-4-Amino-5-oxopentanoate 4,5-aminomutase, EC 5.4.3.8
   5-Aminolevulinate <-> L-Glutamate1-semialdehyde  (cytosol)

16. L-glutamate-semialdehyde: NADP+, EC 1.2.1.70
   NADPH + H+ + L-Glutamyl-tRNA-Glu <-> NADP + L-Glutamate1-semialdehyde + tRNA-Glu  (cytosol)

17. L-Glutamate:tRNA(Glu) ligase (AMP-forming), EC 6.1.1.17, 6.1.1.24
   ATP + L-Glutamate + H+ + tRNA-Glu -> PPi + AMP + L-Glutamyl-tRNA-Glu  (cytosol)

18. Nicotinate-nucleotide:dimethylbenzimidazole, EC 2.4.2.21
   Nicotinate ribonucleotide + Dimethylbenzimidazole <-> H+ + Niacin + alpha-Ribazole 5'-phosphate  (cytosol)

19. alpha-ribazole 5-phosphate phosphatase, EC 3.1.3.73
   H2O + alpha-Ribazole 5'-phosphate -> Phosphate + H+ + alpha-Ribazole  (cytosol)

20. Adenosylcobalamin 5'-phosphate synthase, EC 2.7.8.26
   alpha-Ribazole + Adenosylcobinamide-GDP <-> GMP + Calomide  (cytosol)

21. cob(I)alamin adenosyltransferase, EC 2.5.1.17
   ATP + Cbl <-> Calomide + Triphosphate  (cytosol)

22. ATP:cob(I)yrinic acid-a,c-diamide Cobeta-adenosyltransferase, EC 2.5.1.17
   Triphosphate + Adenosyl cobyrinate diamide -> ATP + Cob(I)yrinate diamide  (cytosol)

23. ATP:cobinamide Cobeta-adenosyltransferase, EC 2.5.1.17
   Triphosphate + Adenosyl cobinamide -> ATP + Cobinamide  (cytosol)

24. Uroporphyrinogen I carboxy-lyase, EC 4.1.1.37
   4 H+ + UroporphyrinogenI <-> 4 CO2 + CoproporphyrinogenI  (cytosol)

25. precorrin-6Y:NADP+ oxidoreductase, EC 1.3.1.54
   NADP + Precorrin 6B <-> NADPH + H+ + Precorrin 6A  (cytosol)

26. adenosylcobyric acid synthase (glutamine-hydrolysing), EC 6.3.5.10
   4 H2O + 4 ATP + 4 L-Glutamine + Adenosyl cobyrinate diamide <-> 4 ADP + 4 Phosphate + 4 L-Glutamate + 4 H+ + Adenosylcobyric acid  (cytosol)

27. rxn06887, EC 6.3.5.9
   2 H2O + 2 ATP + 2 L-Glutamine + Hydrogenobyrinate <-> 2 ADP + 2 Phosphate + 2 L-Glutamate + 2 H+ + Hydrogenobyrinate diamide  (cytosol)

28. rxn06979, EC 6.3.1.-
   2 H2O + 2 ATP + 2 L-Glutamine + Cobyrinate <-> 2 ADP + 2 Phosphate + 2 L-Glutamate + 2 H+ + Cob(II)yrinate diamide  (cytosol)

29. adenosylcobyric acid:(R)-1-aminopropan-2-yl phosphate ligase, EC 6.3.1.10
   ATP + (R)-1-Aminopropan-2-yl phosphate + Adenosylcobyric acid <-> ADP + Phosphate + 2 H+ + Adenosyl cobinamide phosphate  (cytosol)

30. Adenosyl cobinamide kinase, EC 2.7.1.156
   ADP + H+ + Adenosyl cobinamide phosphate -> ATP + Adenosyl cobinamide  (cytosol)

31. adenosylcobinamide amidohydrolase, EC 3.5.1.90
   H2O + Adenosyl cobinamide -> 1-Aminopropan-2-ol + Adenosylcobyric acid  (cytosol)

32. adenosylcobyric acid:(R)-1-aminopropan-2-ol ligase (ADP-forming), EC 6.3.1.10
   ADP + Phosphate + H+ + Adenosyl cobinamide -> ATP + 1-Aminopropan-2-ol + Adenosylcobyric acid  (cytosol)

33. Adenosyl cobinamide phosphate guanyltransferase, EC 2.7.7.62
   GTP + H+ + Adenosyl cobinamide phosphate <-> PPi + Adenosylcobinamide-GDP  (cytosol)

34. rxn04413, EC 2.7.1.156
   GDP + H+ + Adenosyl cobinamide phosphate -> GTP + Adenosyl cobinamide  (cytosol)

35. sirohydrochlorin cobalt-lyase, EC 4.99.1.3
   Cobalt-precorrin 2 -> 2 H+ + Co2+ + Sirohydrochlorin  (cytosol)

36. precorrin-6A reductase, EC 1.3.1.54
   NADPH + H+ + Cobalt-precorrin 6 <-> NADP + Cobalt-precorrin 6B  (cytosol)

37. L-threonine-O-3-phosphate carboxy-lyase, EC 4.1.1.81
   H+ + L-Threonine phosphate -> CO2 + (R)-1-Aminopropan-2-yl phosphate  (cytosol)

Subsystem: Porphyrin and chlorophyll metabolism